MapMan bin: Protein modification > acetylation > NatA N-terminal acetylase complex
Species: Quercus lobata
Database: MapMan bin assignment (PLAZA 5.0)
Identifier: 18.2.1
Parent bin: Protein modification > acetylation
Child terms with annotated genes: Protein modification > acetylation > NatA N-terminal acetylase complex > catalytic component NAA10 (1)

Protein modification > acetylation > NatA N-terminal acetylase complex > catalytic component NAA10 (1):
- LOC115985404 (Acyl-CoA N-acyltransferases (NAT) superfamily protein)
